L-tryptophan biosynthesis in Kribbella jiaozuonensis

Class: Amino-acid biosynthesis. Proteins placed by automatic annotation (unreviewed entries).

Sub-pathway: L-tryptophan from chorismate
Step 1 of 5: anthranilate synthase (EC 4.1.3.27). Genes: trpE (FDA38_15240, A0A4U3LW10)
  chorismate + L-glutamine = anthranilate + pyruvate + L-glutamate + H(+) [RHEA:21732]
Step 2 of 5: anthranilate phosphoribosyltransferase (EC 2.4.2.18). Genes: trpD (FDA38_20355, A0A4U3LQC1), trpD (FDA38_13765, A0A4U3LVB6)
  N-(5-phospho-beta-D-ribosyl)anthranilate + diphosphate = 5-phospho-alpha-D-ribose 1-diphosphate + anthranilate [RHEA:11768]
Step 4 of 5: indole-3-glycerol-phosphate synthase (EC 4.1.1.48). Genes: trpC (FDA38_15255, A0A4U3LV96)
  1-(2-carboxyphenylamino)-1-deoxy-D-ribulose 5-phosphate + H(+) = (1S,2R)-1-C-(indol-3-yl)glycerol 3-phosphate + CO2 + H2O [RHEA:23476]
Step 5 of 5: tryptophan synthase (EC 4.2.1.20). Genes: trpB (FDA38_35645, A0A4U3LGR7), trpA (FDA38_15265, A0A4U3LWN1), trpB (FDA38_15260, A0A4V5UX79)
  (1S,2R)-1-C-(indol-3-yl)glycerol 3-phosphate + L-serine = D-glyceraldehyde 3-phosphate + L-tryptophan + H2O [RHEA:10532]
